Organism: Lotus japonicus
Source: MapMan bin assignment (PLAZA 5.0)

Genes assigned to this bin (3):
- Lj5g0009706
- Lj1g0027864
- Lj6g0001313

MapMan bin: Coenzyme metabolism > coenzyme A biosynthesis > pantothenate biosynthesis > ketopantoate hydroxymethyltransferase
Identifier: 7.4.1.1
Parent bin: Coenzyme metabolism > coenzyme A biosynthesis > pantothenate biosynthesis
